Pyrimidine metabolism - Bifidobacterium breve ACS-071-V-Sch8b
KEGG pathway bbv00240
Organism: Bifidobacterium breve ACS-071-V-Sch8b (Prokaryotes > Bacteria > Actinomycetota > Bifidobacterium)
Derived from the reference map by orthology, which does not show that the pathway is active here.
Class: Metabolism > Nucleotide metabolism

De novo pyrimidine biosynthesis, glutamine (+ PRPP) => UMP (module M00051, complete in this genome)
Step 1: L-Glutamine => Carbamoyl phosphate. 2 ATP + L-Glutamine + HCO3- + H2O <=> 2 ADP + Orthophosphate + L-Glutamate + Carbamoyl phosphate (R00575, EC 6.3.5.5). Catalysed by carbamoyl-phosphate synthase large subunit: carB (HMPREF9228_1237); carbamoyl-phosphate synthase small subunit: carA (HMPREF9228_1238).
Step 2: Carbamoyl phosphate => N-Carbamoyl-L-aspartate. Carbamoyl phosphate + L-Aspartate <=> Orthophosphate + N-Carbamoyl-L-aspartate (R01397, EC 2.1.3.2). Catalysed by aspartate carbamoyltransferase catalytic subunit: pyrB (HMPREF9228_0893); aspartate carbamoyltransferase regulatory subunit: pyrI (HMPREF9228_0892).
Step 3: N-Carbamoyl-L-aspartate <=> (S)-Dihydroorotate. (S)-Dihydroorotate + H2O <=> N-Carbamoyl-L-aspartate (R01993, EC 3.5.2.3). Catalysed by dihydroorotase: HMPREF9228_0891.
Step 4: (S)-Dihydroorotate <=> Orotate. (S)-Dihydroorotate + Quinone <=> Orotate + Hydroquinone (R01868, EC 1.3.5.2). Catalysed by dihydroorotate dehydrogenase: HMPREF9228_1408. Alternatively: (S)-Dihydroorotate + NAD+ <=> Orotate + H+ + NADH (R01869, EC 1.3.1.14). Catalysed by dihydroorotate dehydrogenase electron transfer subunit: HMPREF9228_0889; dihydroorotate dehydrogenase (NAD+) catalytic subunit: HMPREF9228_0888.
Step 5: Orotate + 5-Phospho-alpha-D-ribose 1-diphosphate <=> Orotidine 5'-phosphate. Orotidine 5'-phosphate + Diphosphate <=> Orotate + 5-Phospho-alpha-D-ribose 1-diphosphate (R01870, EC 2.4.2.10). Catalysed by orotate phosphoribosyltransferase: pyrE (HMPREF9228_0887), HMPREF9228_0289.
Step 6: Orotidine 5'-phosphate => UMP. Orotidine 5'-phosphate <=> UMP + CO2 (R00965, EC 4.1.1.23). Catalysed by orotidine-5'-phosphate decarboxylase: pyrF (HMPREF9228_0890), pyrF (HMPREF9228_1236).

Pyrimidine deoxyribonucleotide biosynthesis, UDP => dTTP (module M00938, partly present)
Step 1: UDP => dUDP. dUDP + Thioredoxin disulfide + H2O <=> Thioredoxin + UDP (R02018, EC 1.17.4.1). Catalysed by ribonucleoside-diphosphate reductase alpha chain: HMPREF9228_1994; ribonucleoside-diphosphate reductase beta chain: HMPREF9228_1993.
Step 2: dUDP <=> dUTP. Reaction R02331. No gene is listed for this step.
Step 3: dUTP => dUMP. dUTP + H2O <=> dUMP + Diphosphate (R02100, EC 3.6.1.23). Catalysed by dUTP diphosphatase: dut (HMPREF9228_0717).
Step 4: dUMP => dTMP. dUMP + 5,10-Methylenetetrahydrofolate <=> Dihydrofolate + dTMP (R02101, EC 2.1.1.45). Catalysed by thymidylate synthase: thyA (HMPREF9228_1614).
Step 5: dTMP => dTDP. ATP + dTMP <=> ADP + dTDP (R02094, EC 2.7.4.9). Catalysed by dTMP kinase: tmk (HMPREF9228_0191).
Step 6: dTDP <=> dTTP. Reaction R02093. No gene is listed for this step.

Pyrimidine ribonucleotide biosynthesis, UMP => UDP/UTP,CDP/CTP (module M00052, partly present)
Step 1: UMP <=> UDP. ATP + UMP <=> ADP + UDP (R00158, EC 2.7.4.22). Catalysed by uridylate kinase: pyrH (HMPREF9228_0775).
Step 2: UDP <=> UTP. Reaction R00156. No gene is listed for this step.
Step 3: UTP => CTP. ATP + UTP + Ammonia <=> ADP + Orthophosphate + CTP (R00571, EC 6.3.4.2). Catalysed by CTP synthase: pyrG (HMPREF9228_0957). Alternatively: ATP + UTP + L-Glutamine + H2O <=> ADP + Orthophosphate + CTP + L-Glutamate (R00573, EC 6.3.4.2). Catalysed by CTP synthase: pyrG.
Step 4: CTP <=> CDP. Reaction R00570. No gene is listed for this step.

Further reactions
* Uracil => UMP. UMP + Diphosphate <=> Uracil + 5-Phospho-alpha-D-ribose 1-diphosphate (R00966, EC 2.4.2.9). Catalysed by uracil phosphoribosyltransferase: upp (HMPREF9228_1858).
* dUMP => dUDP. ATP + dUMP <=> ADP + dUDP (R02098, EC 2.7.4.9). Catalysed by dTMP kinase: tmk.
* dTTP => dTMP. dTTP + H2O <=> dTMP + Diphosphate (R11323, EC 3.6.1.-). Catalysed by nucleoside triphosphate pyrophosphatase: HMPREF9228_1829.
* UTP => UMP. UTP + H2O <=> UMP + Diphosphate (R00662, EC 3.6.1.-). Catalysed by nucleoside triphosphate pyrophosphatase: HMPREF9228_1829.
* UTP => dUTP. UTP + Formate <=> dUTP + CO2 + H2O (R11635, EC 1.1.98.6). Catalysed by ribonucleoside-triphosphate reductase (formate): nrdD (HMPREF9228_1492).
* CTP => CMP. CTP + H2O <=> CMP + Diphosphate (R00515, EC 3.6.1.-). Catalysed by nucleoside triphosphate pyrophosphatase: HMPREF9228_1829.
* CDP => dCDP. dCDP + Thioredoxin disulfide + H2O <=> Thioredoxin + CDP (R02024, EC 1.17.4.1). Catalysed by ribonucleoside-diphosphate reductase alpha chain: HMPREF9228_1994; ribonucleoside-diphosphate reductase beta chain: HMPREF9228_1993.
* Deoxycytidine => Deoxyuridine. Deoxycytidine + H2O <=> Deoxyuridine + Ammonia (R02485, EC 3.5.4.5). Catalysed by cytidine deaminase: HMPREF9228_0973.
* dCTP => dUTP. dCTP + H2O <=> dUTP + Ammonia (R02325, EC 3.5.4.13). Catalysed by dCTP deaminase: dcd (HMPREF9228_1965).
* Cytidine => Uridine. Cytidine + H2O <=> Uridine + Ammonia (R01878, EC 3.5.4.5). Catalysed by cytidine deaminase: HMPREF9228_0973.
* CTP => dCTP. CTP + Formate <=> dCTP + CO2 + H2O (R11636, EC 1.1.98.6). Catalysed by ribonucleoside-triphosphate reductase (formate): nrdD.

Modules complete in this genome
* De novo pyrimidine biosynthesis, glutamine (+ PRPP) => UMP (M00051)
